# Solute transport > carrier-mediated transport > CDF superfamily > CaCA family > cation antiporter (CAX)

Organism: Saccharum spontaneum
Source: MapMan bin assignment (PLAZA 5.0)

Genes assigned to this bin (14):
Sspon.01G0040120-1B, Sspon.01G0040120-2C, Sspon.03G0013500-1A, Sspon.03G0013500-2B, Sspon.04G0003620-1A, Sspon.04G0012770-4P, Sspon.04G0012900-1A, Sspon.04G0012900-2B, Sspon.04G0012900-3D, Sspon.05G0036900-1D, Sspon.05G0036900-1P, Sspon.07G0000560-1A, Sspon.07G0000560-2C, Sspon.07G0000560-3D

Identifier: 24.2.9.1.1
Parent bin: Solute transport > carrier-mediated transport > CDF superfamily > CaCA family
